MapMan bin: Protein biosynthesis > organelle machinery > mitochondrial ribosome > large ribosomal subunit proteome > component mtRPL9
Species: Panicum hallii
Database: MapMan bin assignment (PLAZA 5.0)
Identifier: 17.7.1.1.9
Parent bin: Protein biosynthesis > organelle machinery > mitochondrial ribosome > large ribosomal subunit proteome

Genes assigned to this bin (1):
- Pahal.6G015800
